# Monobactam biosynthesis - Castellaniella ginsengisoli
KEGG pathway cgin00261
Organism: Castellaniella ginsengisoli (Prokaryotes > Bacteria > Betaproteobacteria > Castellaniella)
The steps and any description are KEGG's general ones. This genome's genes are matched to them by orthology.
Class: Metabolism > Biosynthesis of other secondary metabolites

## Reactions
L-Aspartate => 4-Phospho-L-aspartate. ATP + L-Aspartate <=> ADP + 4-Phospho-L-aspartate (R00480, EC 2.7.2.4). Catalysed by aspartate kinase: ABRZ00_02420.
Sulfate => Adenylyl sulfate. ATP + Sulfate <=> Diphosphate + Adenylyl sulfate (R00529, EC 2.7.7.4). Catalysed by sulfate adenylyltransferase subunit 1: ABRZ00_03825; sulfate adenylyltransferase subunit 2: cysD (ABRZ00_03830).
Pyruvate + L-Aspartate 4-semialdehyde => (2S,4S)-4-Hydroxy-2,3,4,5-tetrahydrodipicolinate. L-Aspartate 4-semialdehyde + Pyruvate <=> (2S,4S)-4-Hydroxy-2,3,4,5-tetrahydrodipicolinate + H2O (R10147, EC 4.3.3.7). Catalysed by 4-hydroxy-tetrahydrodipicolinate synthase: dapA (ABRZ00_02540), dapA (ABRZ00_07170).
(2S,4S)-4-Hydroxy-2,3,4,5-tetrahydrodipicolinate => 2,3,4,5-Tetrahydrodipicolinate. 2,3,4,5-Tetrahydrodipicolinate + NAD+ + H2O <=> (2S,4S)-4-Hydroxy-2,3,4,5-tetrahydrodipicolinate + NADH + H+ (R04198, EC 1.17.1.8). Catalysed by 4-hydroxy-tetrahydrodipicolinate reductase: dapB (ABRZ00_01335).
(2S,4S)-4-Hydroxy-2,3,4,5-tetrahydrodipicolinate => 2,3,4,5-Tetrahydrodipicolinate. 2,3,4,5-Tetrahydrodipicolinate + NADP+ + H2O <=> (2S,4S)-4-Hydroxy-2,3,4,5-tetrahydrodipicolinate + NADPH + H+ (R04199, EC 1.17.1.8). Catalysed by 4-hydroxy-tetrahydrodipicolinate reductase: dapB.
(S)-4-Hydroxymandelate => 4-Hydroxyphenylglyoxylate. (S)-4-Hydroxymandelate + Oxygen <=> 4-Hydroxyphenylglyoxylate + Hydrogen peroxide (R06633, EC 1.1.3.46). Catalysed by 4-hydroxymandelate oxidase: ABRZ00_02295.

## Other genes on the map
asd (ABRZ00_12510): (GenBank) aspartate-semialdehyde dehydrogenase [K00133; EC 1.2.1.11]
